# Cell cycle organisation > DNA replication > elongation > DNA polymerase alpha complex > primase component POLA4

Organism: Schrenkiella parvula
Source: MapMan bin assignment (PLAZA 5.0)

Genes assigned to this bin (1):
- Sp7g00230

Identifier: 13.2.3.1.4
Parent bin: Cell cycle organisation > DNA replication > elongation > DNA polymerase alpha complex
